Organism: Marchantia polymorpha
Source: MapMan bin assignment (PLAZA 5.0)

Genes assigned to this bin (1):
- Mapoly0013s0056

MapMan bin: Vesicle trafficking > post-Golgi trafficking > clathrin coated vesicle (CCV) machinery > AP-4 vacuole cargo adaptor complex > medium subunit mu (AP4M)
Identifier: 22.3.1.5.3
Parent bin: Vesicle trafficking > post-Golgi trafficking > clathrin coated vesicle (CCV) machinery > AP-4 vacuole cargo adaptor complex
